Adrm1b
Organism: Mus musculus (translated from human by orthology)
Modification: phosphorylation
Evidence: text mining, prediction, high-throughput screens or automatic expansion of pathway diagrams; not curated as such by hand; the effect may be indirect

Proteins and sites reported downstream:
- Dnm1l: Ser616 [REACH; PMID 29209146]; Ser622 [REACH; PMID 29209146]